Cholesterol metabolism in Vespula pensylvanica

Class: Steroid metabolism. Proteins placed by automatic annotation (unreviewed entries).

Member: adrenodoxin-NADP(+) reductase (EC 1.18.1.6). Genes: H0235_010943 (A0A834NY39)
  2 reduced [adrenodoxin] + NADP(+) + H(+) = 2 oxidized [adrenodoxin] + NADPH [RHEA:42312]
